Organism: Linum usitatissimum
Source: PlantRegMap
Method: promoter motif matches that lie in conserved elements or pass the FunTFBS conservation filter

Targets with a functional binding site (FunTFBS) (2):
Lus10041052.g, Lus10024890.g

Regulon: Lus10009984.g targets
